Pathway: Phosphotransferase system (PTS) - Actinokineospora sp. UTMC 2448
KEGG pathway actu02060
Organism: Actinokineospora sp. UTMC 2448 (Prokaryotes > Bacteria > Actinomycetota > Actinokineospora)
Derived from the reference map by orthology, which does not show that the pathway is active here.
Class: Environmental Information Processing > Membrane transport

The phosphoenolpyruvate (PEP)-dependent phosphotransferase system (PTS) is a major mechanism used by bacteria for uptake of carbohydrates, particularly hexoses, hexitols, and disaccharides, where the source of energy is from PEP. The PTS consists of two general components, enzyme I (EI) and histidine phosphocarrier protein (HPr), and of membrane-bound sugar specific permeases (enzymes II). Each enzyme II (EII) complex consists of one or two hydrophobic integral membrane domains (domains C and D) and two hydrophilic domains (domains A and B). EII complexes may exist as distinct proteins or as a single multidomain protein. The PTS catalyzes the uptake of carbohydrates and their conversion into their respective phosphoesters during transport. There are four successive phosphoryl transfers in the PTS. Initial autophosphorylation of EI, using PEP as a substrate, is followed by transfer of the phosphoryl group from EI to HPr. EIIA catalyzes the self-phosphoryl transfer from HPr after which the phosphoryl group is transferred to histidine or cysteine residues of EIIB. The sugar is transported through the membrane-bound EIIC and is phosphorylated by the appropriate sugar-specific EIIB.

Interactions and regulation (reference wiring, genes placed by orthology)
ptsI activates Actkin_01771 [ptsH] by phosphorylation.
lacC_2 is linked to beta-D-Fructose 1,6-bisphosphate (relation type not given).

Genes
ptsI (Actkin_01770): Phosphoenolpyruvate-protein phosphotransferase [K08483; EC 2.7.3.9]
Actkin_01771: hypothetical protein [K02784]
lacC_2 (Actkin_02512): Tagatose-6-phosphate kinase [K00882; EC 2.7.1.56]
